A KEGG organism pathway
Organism: Poriferisphaera corsica (Prokaryotes > Bacteria > Planctomycetota > Poriferisphaera)
Genes are placed on KEGG's reference pathway by orthology. The organism may not use every step.

## Reaction sequence 1
Step 1: GTP => Formamidopyrimidine nucleoside triphosphate. GTP + H2O <=> Formamidopyrimidine nucleoside triphosphate (R00428, EC 3.5.4.16). Catalysed by GTP cyclohydrolase IA: folE (KS4_33410); GTP cyclohydrolase IB: folE2 (KS4_15840).
Step 2: Formamidopyrimidine nucleoside triphosphate => 2,5-Diaminopyrimidine nucleoside triphosphate. Formamidopyrimidine nucleoside triphosphate + H2O <=> 2,5-Diaminopyrimidine nucleoside triphosphate + Formate (R05046, EC 3.5.4.16). Catalysed by GTP cyclohydrolase IA: folE; GTP cyclohydrolase IB: folE2.
Step 3: 2,5-Diaminopyrimidine nucleoside triphosphate <=> 2,5-Diamino-6-(5'-triphosphoryl-3',4'-trihydroxy-2'-oxopentyl)-amino-4-oxopyrimidine (R05048, EC 3.5.4.16). Catalysed by GTP cyclohydrolase IA: folE; GTP cyclohydrolase IB: folE2.
Step 4: 2,5-Diamino-6-(5'-triphosphoryl-3',4'-trihydroxy-2'-oxopentyl)-amino-4-oxopyrimidine => 7,8-Dihydroneopterin 3'-triphosphate. 7,8-Dihydroneopterin 3'-triphosphate + H2O <=> 2,5-Diamino-6-(5'-triphosphoryl-3',4'-trihydroxy-2'-oxopentyl)-amino-4-oxopyrimidine (R04639, EC 3.5.4.16). Catalysed by GTP cyclohydrolase IA: folE; GTP cyclohydrolase IB: folE2.
Step 5: 7,8-Dihydroneopterin 3'-triphosphate => 6-Carboxy-5,6,7,8-tetrahydropterin. 7,8-Dihydroneopterin 3'-triphosphate + H2O <=> 6-Carboxy-5,6,7,8-tetrahydropterin + Acetaldehyde + Triphosphate (R09959, EC 4.1.2.50). Catalysed by 6-pyruvoyltetrahydropterin/6-carboxytetrahydropterin synthase: KS4_35180.
Step 6: 6-Carboxy-5,6,7,8-tetrahydropterin => 7-Carboxy-7-carbaguanine. 6-Carboxy-5,6,7,8-tetrahydropterin <=> 7-Carboxy-7-carbaguanine + Ammonia (R10002, EC 4.3.99.3). Catalysed by 7-carboxy-7-deazaguanine synthase: queE (KS4_17650).
Step 7: 7-Carboxy-7-carbaguanine => 7-Cyano-7-carbaguanine. 2 ATP + Ammonia + 7-Carboxy-7-carbaguanine <=> 2 AMP + 2 Diphosphate + 7-Cyano-7-carbaguanine (R09978, EC 6.3.4.20). Catalysed by 7-cyano-7-deazaguanine synthase: queC_1 (KS4_03690), queC_2 (KS4_35430).
Step 8: 7-Cyano-7-carbaguanine => 7-Aminomethyl-7-carbaguanine. 7-Aminomethyl-7-carbaguanine + 2 NADP+ <=> 7-Cyano-7-carbaguanine + 2 NADPH + 2 H+ (R07605, EC 1.7.1.13). Catalysed by 7-cyano-7-deazaguanine reductase: queF (KS4_15170).

## Reaction sequence 2
Step 1: GTP => (8S)-3',8-Cyclo-7,8-dihydroguanosine 5'-triphosphate. GTP + S-Adenosyl-L-methionine + Reduced acceptor <=> (8S)-3',8-Cyclo-7,8-dihydroguanosine 5'-triphosphate + 5'-Deoxyadenosine + L-Methionine + Acceptor (R09394, EC 4.1.99.22). Catalysed by GTP 3',8-cyclase: moaA (KS4_33810).
Step 2: (8S)-3',8-Cyclo-7,8-dihydroguanosine 5'-triphosphate => Precursor Z. (8S)-3',8-Cyclo-7,8-dihydroguanosine 5'-triphosphate + H2O <=> Precursor Z + Diphosphate (R11372, EC 4.6.1.17). Catalysed by cyclic pyranopterin monophosphate synthase: moaC (KS4_12870).
Step 3: Precursor Z => Molybdopterin. Precursor Z + 2 Thiocarboxy-[sulfur-carrier protein] <=> Molybdopterin + 2 Sulfur-carrier protein (R09395, EC 2.8.1.12). Catalysed by molybdopterin synthase catalytic subunit: moaE (KS4_28050).
Step 4: Molybdopterin => Adenylated molybdopterin. ATP + Molybdopterin <=> Diphosphate + Adenylated molybdopterin (R09726, EC 2.7.7.75). Catalysed by molybdopterin adenylyltransferase: moaB (KS4_21740).
Step 5: Adenylated molybdopterin => Molybdoenzyme molybdenum cofactor. Adenylated molybdopterin + Molybdate <=> Molybdoenzyme molybdenum cofactor + AMP + H2O (R09735, EC 2.10.1.1). Catalysed by molybdopterin molybdotransferase: moeA (KS4_35940).

## Reaction sequence 3 (genes listed for only part of it)
Step 1: GTP => Formamidopyrimidine nucleoside triphosphate. Reaction R00428 (folE, folE2), as in step 1 of reaction sequence 1.
Step 2: Formamidopyrimidine nucleoside triphosphate => 2,5-Diaminopyrimidine nucleoside triphosphate. Reaction R05046 (folE, folE2), as in step 2 of reaction sequence 1.
Step 3: 2,5-Diaminopyrimidine nucleoside triphosphate => 2,5-Diamino-6-(5'-triphosphoryl-3',4'-trihydroxy-2'-oxopentyl)-amino-4-oxopyrimidine. Reaction R05048 (folE, folE2), as in step 3 of reaction sequence 1.
Step 4: 2,5-Diamino-6-(5'-triphosphoryl-3',4'-trihydroxy-2'-oxopentyl)-amino-4-oxopyrimidine => 7,8-Dihydroneopterin 3'-triphosphate. Reaction R04639 (folE, folE2), as in step 4 of reaction sequence 1.
Step 5: 7,8-Dihydroneopterin 3'-triphosphate => Dihydroneopterin phosphate. 7,8-Dihydroneopterin 3'-triphosphate + H2O <=> Dihydroneopterin phosphate + Diphosphate (R04638, EC 3.6.1.67). Catalysed by dihydroneopterin triphosphate diphosphatase: nudB (KS4_11350).
Step 6: Dihydroneopterin phosphate => 7,8-Dihydroneopterin. Reaction R04621. No gene is listed for this step.
* Alternative to steps 5-6: 7,8-Dihydroneopterin 3'-triphosphate => 7,8-Dihydroneopterin. 7,8-Dihydroneopterin 3'-triphosphate + 3 H2O <=> 7,8-Dihydroneopterin + 3 Orthophosphate (R04620, EC 3.1.3.1). Catalysed by alkaline phosphatase: phoA (KS4_06410).
Step 7: 7,8-Dihydroneopterin => 6-(Hydroxymethyl)-7,8-dihydropterin. Reaction R03504. No gene is listed for this step.
Step 8: 6-(Hydroxymethyl)-7,8-dihydropterin => 6-Hydroxymethyl-7,8-dihydropterin diphosphate. ATP + 6-(Hydroxymethyl)-7,8-dihydropterin <=> AMP + 6-Hydroxymethyl-7,8-dihydropterin diphosphate (R03503, EC 2.7.6.3). Catalysed by 2-amino-4-hydroxy-6-hydroxymethyldihydropteridine diphosphokinase: folK (KS4_17640).
Step 9: From the product of step 7: 6-(Hydroxymethyl)-7,8-dihydropterin => Dihydropteroate. 6-(Hydroxymethyl)-7,8-dihydropterin + 4-Aminobenzoate <=> Dihydropteroate + H2O (R03066, EC 2.5.1.15). Catalysed by dihydropteroate synthase: folP (KS4_34860).
Step 10: From the product of step 8: 6-Hydroxymethyl-7,8-dihydropterin diphosphate => Dihydropteroate. 6-Hydroxymethyl-7,8-dihydropterin diphosphate + 4-Aminobenzoate <=> Diphosphate + Dihydropteroate (R03067, EC 2.5.1.15). Catalysed by dihydropteroate synthase: folP.
Step 11: Dihydropteroate => Dihydrofolate. ATP + Dihydropteroate + L-Glutamate <=> ADP + Orthophosphate + Dihydrofolate (R02237, EC 6.3.2.12, 6.3.2.17). Catalysed by dihydrofolate synthase / folylpolyglutamate synthase: KS4_09490.
Step 12: Dihydrofolate <=> Tetrahydrofolate. Tetrahydrofolate + NAD+ <=> Dihydrofolate + NADH + H+ (R00936, EC 1.5.1.3). Catalysed by dihydrofolate reductase: dfrA (KS4_08230). Alternatively: Tetrahydrofolate + NADP+ <=> Dihydrofolate + NADPH + H+ (R00939, EC 1.5.1.3). Catalysed by dihydrofolate reductase: dfrA.

## Further reactions
* GTP => 2,5-Diamino-6-(5-phospho-D-ribosylamino)pyrimidin-4(3H)-one. GTP + 4 H2O <=> Formate + 2,5-Diamino-6-(5-phospho-D-ribosylamino)pyrimidin-4(3H)-one + 2 Orthophosphate (R00425, EC 3.5.4.25). Catalysed by 3,4-dihydroxy 2-butanone 4-phosphate synthase / GTP cyclohydrolase II: ribBA (KS4_03420).
* 7,8-Dihydroneopterin 3'-triphosphate => 6-Pyruvoyltetrahydropterin. 7,8-Dihydroneopterin 3'-triphosphate <=> 6-Pyruvoyltetrahydropterin + Triphosphate (R04286, EC 4.2.3.12). Catalysed by 6-pyruvoyltetrahydropterin/6-carboxytetrahydropterin synthase: KS4_35180.
* Dihydrofolate <=> Folate. Dihydrofolate + NAD+ <=> Folate + NADH + H+ (R02235, EC 1.5.1.3). Catalysed by dihydrofolate reductase: dfrA.
* Folate => Tetrahydrofolate. Tetrahydrofolate + 2 NAD+ <=> Folate + 2 NADH + 2 H+ (R00937, EC 1.5.1.3). Catalysed by dihydrofolate reductase: dfrA.
* Tetrahydrofolate <=> THF-L-glutamate. ATP + Tetrahydrofolate + L-Glutamate <=> ADP + Orthophosphate + THF-L-glutamate (R00942, EC 6.3.2.17). Catalysed by dihydrofolate synthase / folylpolyglutamate synthase: KS4_09490.
* Folate => Tetrahydrofolate. Tetrahydrofolate + 2 NADP+ <=> Folate + 2 NADPH + 2 H+ (R00940, EC 1.5.1.3). Catalysed by dihydrofolate reductase: dfrA.
* Dihydrofolate <=> Folate. Dihydrofolate + NADP+ <=> Folate + NADPH + H+ (R02236, EC 1.5.1.3). Catalysed by dihydrofolate reductase: dfrA.
* 4a-Hydroxytetrahydrobiopterin => Dihydrobiopterin. 4a-Hydroxytetrahydrobiopterin <=> Dihydrobiopterin + H2O (R04734, EC 4.2.1.96). Catalysed by 4a-hydroxytetrahydrobiopterin dehydratase: phhB (KS4_31710).
* 7,8-Dihydrobiopterin => Tetrahydrobiopterin. Tetrahydrobiopterin + NADP+ <=> 7,8-Dihydrobiopterin + NADPH + H+ (R11765, EC 1.5.1.3). Catalysed by dihydrofolate reductase: dfrA.
* Chorismate => 4-Amino-4-deoxychorismate. Chorismate + L-Glutamine <=> 4-Amino-4-deoxychorismate + L-Glutamate (R01716, EC 2.6.1.85). Catalysed by para-aminobenzoate synthetase component I: pabB (KS4_17120).
* THF-polyglutamate <=> THF-polyglutamate. ATP + THF-polyglutamate(n) + L-Glutamate <=> ADP + Orthophosphate + THF-polyglutamate(n+1) (R04241, EC 6.3.2.17). Catalysed by dihydrofolate synthase / folylpolyglutamate synthase: KS4_09490.

This pathway is Folate biosynthesis - Poriferisphaera corsica.
KEGG pathway pcor00790
Class: Metabolism > Metabolism of cofactors and vitamins

## Modules complete in this genome
* Molybdenum cofactor biosynthesis, GTP => molybdenum cofactor (M00880)
* PreQ1 biosynthesis, GTP => 7-Aminomethyl-7-deazaguanine (M00988)
